Glycolysis / Gluconeogenesis - Aristolochia californica
KEGG pathway acak00010
Organism: Aristolochia californica (Eukaryotes > Plants > other Core angiosperms > Birthwort family)
Projected from a reference pathway through KEGG orthologs, so not all of it need apply to this organism.
Only part of this genome's gene assignments is listed here.
Class: Metabolism > Carbohydrate metabolism

Glycolysis is the process of converting glucose into pyruvate and generating small amounts of ATP (energy) and NADH (reducing power). It is a central pathway that produces important precursor metabolites: six-carbon compounds of glucose-6P and fructose-6P and three-carbon compounds of glycerone-P, glyceraldehyde-3P, glycerate-3P, phosphoenolpyruvate, and pyruvate. Acetyl-CoA, another important precursor metabolite, is produced by oxidative decarboxylation of pyruvate. When the enzyme genes of this pathway are examined in completely sequenced genomes, the reaction steps of three-carbon compounds from glycerone-P to pyruvate form a conserved core module, which is found in almost all organisms and which sometimes contains operon structures in bacterial genomes. Gluconeogenesis is a synthesis pathway of glucose from noncarbohydrate precursors. It is essentially a reversal of glycolysis with minor variations of alternative paths.

## Glycolysis (Embden-Meyerhof pathway), glucose => pyruvate (module M00001, complete in this genome)
(1) alpha-D-Glucose => alpha-D-Glucose 6-phosphate. ATP + alpha-D-Glucose <=> ADP + alpha-D-Glucose 6-phosphate (R01786, EC 2.7.1.1). Catalysed by hexokinase: 137936130, 137953470, 137955753.
(2) alpha-D-Glucose 6-phosphate <=> D-Fructose 6-phosphate (R13199, EC 5.3.1.9). Catalysed by glucose-6-phosphate isomerase: 137941661.
(3) D-Fructose 6-phosphate => D-Fructose 1,6-bisphosphate. ATP + D-Fructose 6-phosphate <=> ADP + D-Fructose 1,6-bisphosphate (R00756, EC 2.7.1.11). Catalysed by 6-phosphofructokinase 1: 137937479, 137941426, 137947935, 137950023.
(4) D-Fructose 1,6-bisphosphate <=> Glycerone phosphate + D-Glyceraldehyde 3-phosphate (R01068, EC 4.1.2.13). Catalysed by fructose-bisphosphate aldolase, class I: 137935919, 137938735, 137941403, 137943888, 137944851, 137955475.
(5) Glycerone phosphate <=> D-Glyceraldehyde 3-phosphate. D-Glyceraldehyde 3-phosphate <=> Glycerone phosphate (R01015, EC 5.3.1.1). Catalysed by triosephosphate isomerase (TIM): 137941737.
(6) D-Glyceraldehyde 3-phosphate <=> 3-Phospho-D-glyceroyl phosphate. Reaction R01061 or R01063.
(7) 3-Phospho-D-glyceroyl phosphate <=> 3-Phospho-D-glycerate. ATP + 3-Phospho-D-glycerate <=> ADP + 3-Phospho-D-glyceroyl phosphate (R01512, EC 2.7.2.3). Catalysed by phosphoglycerate kinase: 137951463.
(8) 3-Phospho-D-glycerate <=> 2-Phospho-D-glycerate. 2-Phospho-D-glycerate <=> 3-Phospho-D-glycerate (R01518, EC 5.4.2.11). Catalysed by 2,3-bisphosphoglycerate-dependent phosphoglycerate mutase: 137941576.
(9) 2-Phospho-D-glycerate <=> Phosphoenolpyruvate. 2-Phospho-D-glycerate <=> Phosphoenolpyruvate + H2O (R00658, EC 4.2.1.11). Catalysed by enolase 1/2/3: 137933900, 137936074, 137942183, 137952348.
(10) Phosphoenolpyruvate => Pyruvate. ATP + Pyruvate <=> ADP + Phosphoenolpyruvate (R00200, EC 2.7.1.40). Catalysed by pyruvate kinase: 137934722.

## Further reactions
* Oxaloacetate => Phosphoenolpyruvate. ATP + Oxaloacetate <=> ADP + Phosphoenolpyruvate + CO2 (R00341, EC 4.1.1.49). Catalysed by phosphoenolpyruvate carboxykinase (ATP): 137953733.
* Pyruvate + Thiamin diphosphate => 2-(alpha-Hydroxyethyl)thiamine diphosphate. Pyruvate + Thiamin diphosphate <=> 2-(alpha-Hydroxyethyl)thiamine diphosphate + CO2 (R00014, EC 1.2.4.1, 4.1.1.1). Catalysed by pyruvate dehydrogenase E1 component subunit alpha: 137934498, 137948787; pyruvate decarboxylase: 137942455.
* 2-(alpha-Hydroxyethyl)thiamine diphosphate + Enzyme N6-(lipoyl)lysine <=> [Dihydrolipoyllysine-residue acetyltransferase] S-acetyldihydrolipoyllysine + Thiamin diphosphate (R03270, EC 1.2.4.1). Catalysed by pyruvate dehydrogenase E1 component subunit alpha: 137934498, 137948787.
* [Dihydrolipoyllysine-residue acetyltransferase] S-acetyldihydrolipoyllysine <=> Acetyl-CoA + Enzyme N6-(dihydrolipoyl)lysine. Acetyl-CoA + Enzyme N6-(dihydrolipoyl)lysine <=> CoA + [Dihydrolipoyllysine-residue acetyltransferase] S-acetyldihydrolipoyllysine (R02569, EC 2.3.1.12). Catalysed by pyruvate dehydrogenase E2 component (dihydrolipoyllysine-residue acetyltransferase): 137958371.
* Enzyme N6-(dihydrolipoyl)lysine <=> Enzyme N6-(lipoyl)lysine. Enzyme N6-(dihydrolipoyl)lysine + NAD+ <=> Enzyme N6-(lipoyl)lysine + NADH + H+ (R07618, EC 1.8.1.4). Catalysed by dihydrolipoyl dehydrogenase: 137958801.
* alpha-D-Glucose <=> beta-D-Glucose (R01602, EC 5.1.3.3). Catalysed by aldose 1-epimerase: 137937025.
* beta-D-Glucose => beta-D-Glucose 6-phosphate. ATP + beta-D-Glucose <=> ADP + beta-D-Glucose 6-phosphate (R01600, EC 2.7.1.1). Catalysed by hexokinase: 137936130, 137953470, 137955753.
* alpha-D-Glucose 6-phosphate <=> beta-D-Glucose 6-phosphate (R02739, EC 5.1.3.15, 5.3.1.9). Catalysed by glucose-6-phosphate 1-epimerase: 137945349; glucose-6-phosphate isomerase: 137941661.
* alpha-D-Glucose 6-phosphate <=> beta-D-Fructose 6-phosphate (R02740, EC 5.3.1.9). Catalysed by glucose-6-phosphate isomerase: 137941661.
* D-Fructose 6-phosphate <=> D-Fructose 1,6-bisphosphate. Diphosphate + D-Fructose 6-phosphate <=> Orthophosphate + D-Fructose 1,6-bisphosphate (R00764, EC 2.7.1.90). Catalysed by diphosphate-dependent phosphofructokinase: 137934501, 137938720.
* 2,3-Bisphospho-D-glycerate => 2-Phospho-D-glycerate. 2,3-Bisphospho-D-glycerate + H2O <=> 2-Phospho-D-glycerate + Orthophosphate (R09532, EC 3.1.3.80). Catalysed by multiple inositol-polyphosphate phosphatase / 2,3-bisphosphoglycerate 3-phosphatase: 137940701.
* Pyruvate <=> Phosphoenolpyruvate. ATP + Pyruvate + Orthophosphate <=> AMP + Phosphoenolpyruvate + Diphosphate (R00206, EC 2.7.9.1). Catalysed by pyruvate, orthophosphate dikinase: 137955449.
* Acetate => Acetyl-CoA. ATP + Acetate + CoA <=> AMP + Diphosphate + Acetyl-CoA (R00235, EC 6.2.1.1). Catalysed by acetate/butyrate---CoA ligase: 137955437.
* 2-(alpha-Hydroxyethyl)thiamine diphosphate => Acetaldehyde. Acetaldehyde + Thiamin diphosphate <=> 2-(alpha-Hydroxyethyl)thiamine diphosphate (R00755, EC 4.1.1.1). Catalysed by pyruvate decarboxylase: 137942455.
* Acetaldehyde <=> Acetate. Acetaldehyde + NAD+ + H2O <=> Acetate + NADH + H+ (R00710, EC 1.2.1.3). Catalysed by aldehyde dehydrogenase (NAD+): 137940371, 137958842; aldehyde dehydrogenase family 7 member A1: 137960103.
* (S)-Lactate <=> Pyruvate. (S)-Lactate + NAD+ <=> Pyruvate + NADH + H+ (R00703, EC 1.1.1.27). Catalysed by L-lactate dehydrogenase: 137933966.
* Ethanol <=> Acetaldehyde. Ethanol + NADP+ <=> Acetaldehyde + NADPH + H+ (R00746, EC 1.1.1.2). Catalysed by alcohol dehydrogenase (NADP+): 137942052.
* Ethanol <=> Acetaldehyde. Ethanol + NAD+ <=> Acetaldehyde + NADH + H+ (R00754, EC 1.1.1.1). Catalysed by S-(hydroxymethyl)glutathione dehydrogenase / alcohol dehydrogenase: 137941030; alcohol dehydrogenase class-P: 137945245.

## Modules complete in this genome
* Glycolysis, core module involving three-carbon compounds (M00002)
* Gluconeogenesis, oxaloacetate => fructose-6P (M00003)
* Glycolysis (Embden-Meyerhof pathway), glucose => pyruvate (M00001)
